methylerythritol phosphate pathway I

Organism: Tarenaya hassleriana
Source: SpiderflowerCyc enzyme list, placed on PMN pathways by enzyme name (computationally predicted pathway/genome database)

Reactions in order:
1. H+ + pyruvate + D-glyceraldehyde 3-phosphate => 1-deoxy-D-xylulose 5-phosphate + CO2 (EC 2.2.1.7; DXS-RXN)
   enzyme: 1-deoxy-D-xylulose-5-phosphate synthase, encoded by LOC104820232, LOC104821763, LOC104799226, LOC104802565
2. 1-deoxy-D-xylulose 5-phosphate + NADPH + H+ => 2-C-methyl-D-erythritol 4-phosphate + NADP+ (EC 1.1.1.267; DXPREDISOM-RXN)
   enzyme: 1-deoxy-D-xylulose 5-phosphate reductoisomerase, encoded by LOC104818235, LOC104800946
3. H+ + 2-C-methyl-D-erythritol 4-phosphate + CTP => 4-(cytidine 5'-diphospho)-2-C-methyl-D-erythritol + diphosphate (EC 2.7.7.60; 2.7.7.60-RXN)
   enzyme: 2-C-methyl-D-erythritol 4-phosphate cytidylyltransferase, encoded by LOC104801778
4. 4-(cytidine 5'-diphospho)-2-C-methyl-D-erythritol + ATP => H+ + 2-phospho-4-(cytidine 5'-diphospho)-2-C-methyl-D-erythritol + ADP (EC 2.7.1.148; 2.7.1.148-RXN)
   enzyme: 4-(cytidine 5'-diphospho)-2-C-methyl-D-erythritol kinase, encoded by LOC104816956
5. 2-phospho-4-(cytidine 5'-diphospho)-2-C-methyl-D-erythritol => 2-C-methyl-D-erythritol-2,4-cyclodiphosphate + CMP (EC 4.6.1.12; RXN0-302)
   enzyme: 2-C-methyl-D-erythritol 2,4-cyclodiphosphate synthase, encoded by LOC104823600, LOC104809368
6. 2-C-methyl-D-erythritol-2,4-cyclodiphosphate + a reduced flavodoxin => (E)-4-hydroxy-3-methylbut-2-en-1-yl diphosphate + an oxidized flavodoxin + H2O + H+ (EC 1.17.7.3; RXN-15878)
   no enzyme is linked to this step in the database
7. (E)-4-hydroxy-3-methylbut-2-en-1-yl diphosphate + 2 reduced ferredoxin [iron-sulfur] cluster + 2 H+ => 3-methylbut-3-en-1-yl diphosphate + 2 oxidized ferredoxin [iron-sulfur] cluster + H2O (EC 1.17.7.4; ISPH2-RXN)
   enzyme: isopentenyl-diphosphate:NAD(P)+ oxidoreductase, encoded by LOC104819599, LOC104804358
8. 3-methylbut-3-en-1-yl diphosphate <=> prenyl diphosphate (EC 5.3.3.2; IPPISOM-RXN)
   enzyme: isopentenyl-diphosphate Delta-isomerase, encoded by LOC104813593, LOC104820922, LOC104802955, LOC104808168
9. (E)-4-hydroxy-3-methylbut-2-en-1-yl diphosphate + 2 reduced ferredoxin [iron-sulfur] cluster + 2 H+ => prenyl diphosphate + 2 oxidized ferredoxin [iron-sulfur] cluster + H2O (EC 1.17.7.4; RXN0-884)
   enzyme: dimethylallyl-diphosphate:NAD(P)+ oxidoreductase, encoded by LOC104819599, LOC104804358
   follows step 6

Genes (16): LOC104820232, LOC104821763, LOC104799226, LOC104802565, LOC104818235, LOC104800946, LOC104801778, LOC104816956, LOC104823600, LOC104809368, LOC104819599, LOC104804358, LOC104813593, LOC104820922, LOC104802955, LOC104808168

Identifier: NONMEVIPP-PWY
Synonyms: nonmevalonate isopentenyl diphosphate biosynthesis; methylerythritol phosphate degradation; MEP degradation; deoxyxylulose phosphate pathway; DOXP pathway; Rohmer pathway; isopentenyl diphosphate biosynthesis -- mevalonate-independent; nonmevalonate isoprenoid pathway; MEP pathway
Pathway class: Methylerythritol Phosphate Pathways
Part of: superpathway of geranylgeranyl diphosphate biosynthesis II (via MEP)
Linked pathways: 3-methylbut-3-en-1-yl diphosphate -> geranyl diphosphate biosynthesis -> Polyprenyl Biosynthesis; prenyl diphosphate -> geranyl diphosphate biosynthesis; D-glyceraldehyde 3-phosphate -> Glycolysis; pyruvate -> Glycolysis
Evidence in the reference record: experimental

Summary (from the reference record of this pathway):
General Information: The biosynthesis of isopentenyl diphosphate (IPP) occurs via two distinct routes: the mevalonate pathway I (MVA pathway) and the methylerythritol phosphate pathway I (MEP pathway, this pathway). In the former, IPP is synthesized from the condensation of three acetyl-CoA molecules; in contrast, in the MEP pathway IPP is synthesized via the condensation of pyruvate and D-glyceraldehyde 3-phosphate. For many years, the MVA pathway was considered to be the sole source of IPP in all living organisms, however, several inconsistencies led to the discovery of the MEP pathway in bacteria and plants. In plants the MVA pathway is located in the cytosol whilst the MEP pathway is found in plastids. In addition to the plastids of plants, the MEP pathway is present in many bacteria. However, it is not present in mammals.
